Aeromonas hydrophila NEB724

Carbohydrate-active enzymes of this genome, by CAZy family (locus or protein name [GenBank protein]).
Taxonomy ID: 644
Lineage: cellular organisms; Bacteria; Pseudomonadati; Pseudomonadota; Gammaproteobacteria; Aeromonadales; Aeromonadaceae; Aeromonas
Glycoside Hydrolases (GH) in 45 proteins; GlycosylTransferases (GT) in 30 proteins; Carbohydrate Esterases (CE) in 3 proteins; Auxiliary Activitys (AA) in 1 proteins; Carbohydrate-Binding Modules (CBM) in 12 proteins

GH1 (4): HFP99_05805 [QIY86221.1]; HFP99_14375 [QIY87736.1]; HFP99_05270 [QIY86124.1]; HFP99_13970 [QIY87667.1]
GH2 (3): HFP99_17695 (EbgA) [QIY88299.1]; HFP99_15945 [QIY88007.1]; HFP99_07755 [QIY86553.1]
GH3 (1): HFP99_05825 [QIY86225.1]
GH4 (1): HFP99_13955 [QIY87664.1]
GH9 (1): HFP99_10900 [QIY87114.1]
GH13 (5): HFP99_01780 [QIY85514.1]; HFP99_14415 (TreC) [QIY87743.1]; HFP99_13435 [QIY87570.1]; HFP99_11535 [QIY87224.1]; HFP99_19190 [QIY88571.1]
GH19 (1): HFP99_04435 [QIY85966.1]
GH19+CBM5 (1): HFP99_07035 [QIY86437.1]
GH20 (2): HFP99_10205 [QIY86981.1]; HFP99_10910 [QIY87116.1]
GH23 (8): HFP99_07520 [QIY86513.1]; HFP99_12720 [QIY89040.1]; HFP99_14735 [QIY89054.1]; HFP99_09970 [QIY86944.1]; HFP99_08055 (MltF) [QIY86604.1]; HFP99_18550 [QIY88455.1]; HFP99_14125 (MltC) [QIY87693.1]; HFP99_11115 [QIY89026.1]
GH23+CBM50+CBM50+CBM50 (1): HFP99_09940 [QIY86938.1]
GH32 (1): HFP99_02690 [QIY85661.1]
GH36 (1): HFP99_04755 [QIY86027.1]
GH63 (1): HFP99_02040 (YgjK) [QIY85551.1]
GH73 (1): HFP99_03355 (FlgJ) [QIY85779.1]
GH77 (1): HFP99_20885 (MalQ) [QIY88863.1]
GH84 (1): HFP99_10460 [QIY87031.1]
GH102 (1): HFP99_06940 (MltA) [QIY86419.1]
GH103 (3): HFP99_10055 (MltB) [QIY86958.1]; HFP99_01360 (MltB) [QIY85439.1]; HFP99_06015 [QIY86255.1]
GH108 (1): HFP99_03730 [QIY85843.1]
GHnc (2): HFP99_20350 [QIY88777.1]; HFP99_06580 (MltG) [QIY86353.1]
GT1 (1): HFP99_13035 [QIY87498.1]
GT2 (8): HFP99_16440 [QIY88095.1]; HFP99_03150 [QIY88940.1]; HFP99_16680 [QIY88132.1]; HFP99_10175 [QIY86979.1]; HFP99_03115 [QIY85736.1]; HFP99_03130 [QIY85739.1]; HFP99_11520 [QIY87221.1]; HFP99_12715 [QIY87437.1]
GT4+CE4 (1): HFP99_16690 [QIY88133.1]
GT5 (1): HFP99_14190 (GlgA) [QIY87706.1]
GT9 (4): HFP99_16445 [QIY88096.1]; HFP99_16675 (fragment) [QIY88131.1]; HFP99_16885 [QIY88164.1]; HFP99_16435 (WaaF) [QIY88094.1]
GT14 (1): HFP99_11435 [QIY87205.1]
GT19 (1): HFP99_11655 (LpxB) [QIY87245.1]
GT28 (1): HFP99_14680 (MurG) [QIY87787.1]
GT30 (1): HFP99_16430 [QIY88093.1]
GT35 (1): HFP99_07420 [QIY86495.1]
GT51 (4): HFP99_01660 [QIY85492.1]; HFP99_13195 (MrcB) [QIY87523.1]; HFP99_03450 (PbpC) [QIY88944.1]; HFP99_05985 (MtgA) [QIY86249.1]
GT104 (1): HFP99_01505 (EarP) [QIY85467.1]
GT119 (2): HFP99_14685 (FtsW) [QIY87788.1]; HFP99_01370 (RodA) [QIY85441.1]
GT121 (1): HFP99_16685 [QIY89074.1]
GTnc (2): HFP99_03525 (PseG) [QIY85808.1]; HFP99_11530 [QIY87223.1]
CE9 (1): HFP99_10220 (NagA) [QIY86984.1]
CE11 (1): HFP99_14655 (LpxC) [QIY87783.1]
AA10+CBM73 (1): HFP99_20580 (GbpA) [QIY88816.1]
CBM34+GH13 (1): HFP99_16205 (MalZ) [QIY88054.1]
CBM41+CBM48+GH13 (1): HFP99_20650 (PulA) [QIY88829.1]
CBM48+GH13 (2): HFP99_20890 (GlgB) [QIY88864.1]; HFP99_20895 (GlgX) [QIY88865.1]
CBM50 (2): HFP99_12860 [QIY87465.1]; HFP99_18025 [QIY88361.1]
CBM50+CBM50 (1): HFP99_13480 [QIY87578.1]
CBMnc (1): HFP99_16935 [QIY89079.1]